L-homocysteine biosynthesis in Mycolicibacterium hodleri

Class: Amino-acid biosynthesis. Proteins placed by automatic annotation (unreviewed entries).

Sub-pathway: L-homocysteine from S-adenosyl-L-homocysteine
Step 1 of 1: adenosylhomocysteinase (EC 3.13.2.1). Genes: ahcY (EAH80_13375, A0A502EA48), ahcY (D8S82_05250, A0A544W5T3)
  S-adenosyl-L-homocysteine + H2O = L-homocysteine + adenosine [RHEA:21708]
